Pathway: Dioxin degradation - Vibrio furnissii
KEGG pathway vfu00621
Organism: Vibrio furnissii (Prokaryotes > Bacteria > other Gammaproteobacteria > Vibrio)
Derived from the reference map by orthology, which does not show that the pathway is active here.
Class: Metabolism > Xenobiotics biodegradation and metabolism

Dioxins and dioxin-like compounds, including PCDDs, PCDFs and PCBs, are persistent organic pollutants (POPs) that are resistant to environmental degradation. However, POPs can be degraded by certain microorganisms with acquisition of a novel set of enzymes, such as biphenyl degradation by Paraburkholderia xenovorans LB400 involving four novel enzymes encoded in operon-like structures. DDT, another POP, and carbazol are also known to be degraded in similar pathways.

## Reactions
* 2-Hydroxy-2,4-pentadienoate => 4-Hydroxy-2-oxopentanoate. 2-Hydroxy-2,4-pentadienoate + H2O <=> 4-Hydroxy-2-oxopentanoate (R02601, EC 4.2.1.80). Catalysed by 2-keto-4-pentenoate hydratase: vfu_A01973.
* 4-Hydroxy-2-oxopentanoate => Pyruvate + Acetaldehyde. Acetaldehyde + Pyruvate <=> 4-Hydroxy-2-oxopentanoate (R00750, EC 4.1.3.39). Catalysed by 4-hydroxy 2-oxovalerate aldolase: vfu_A01971.
* Acetaldehyde => Acetyl-CoA. Acetaldehyde + CoA + NAD+ <=> Acetyl-CoA + NADH + H+ (R00228, EC 1.2.1.10). Catalysed by acetaldehyde dehydrogenase: vfu_A01972.
